Galactose metabolism in Kribbella capetownensis

Class: Carbohydrate metabolism. Proteins placed by automatic annotation (unreviewed entries).

Member: UDP-glucose--hexose-1-phosphate uridylyltransferase (EC 2.7.7.12). Genes: galT (E0H75_29885, A0A4R0JGD0)
  alpha-D-galactose 1-phosphate + UDP-alpha-D-glucose = alpha-D-glucose 1-phosphate + UDP-alpha-D-galactose [RHEA:13989]
Member: UDP-glucose 4-epimerase (EC 5.1.3.2). Genes: galE (E0H75_28695, A0A4R0JGS9)
  UDP-alpha-D-glucose = UDP-alpha-D-galactose [RHEA:22168]
